Circadian clock

Organism: Drosophila melanogaster
Source: Reactome R-DME-9909396; GO: circadian rhythm (GO:0007623)

Inferred computationally, by protein orthology, from the curated human pathway; names of forms and residue numbers follow that pathway's proteins.

Sub-pathways:
- Degradation of CRY and PER proteins

PMID: 22542179, 10848603, 23452856, 17463251, 19833968, 36142478, 36415204, 23452855, 15917222, 25303119, 11779462, 37708890, 11591712, 31687929, 23671070, 19286518, 18537094, 21127246, 33443219, 18441015, 31557726, 39519022, 31390550, 34415290, 11441147, 27922612, 33846572, 15500444, 26895328, 19299583, 9616112

Genes (sub-pathways included) (37): Prosalpha1, Prosalpha2, Prosalpha3, Prosalpha4, Prosalpha4T1, Prosalpha4T2, Prosalpha5, Prosalpha6, Prosalpha7, Prosbeta1, Prosbeta2, Prosbeta3, Prosbeta4, Prosbeta5, Prosbeta7, RpL40, RpS27A, Rpn1, Rpn11, Rpn12, Rpn13, Rpn2, Rpn3, Rpn5, Rpn6, Rpn7, Rpn8, Rpn9, Rpt1, Rpt2, Rpt3, Rpt4, Rpt5, Rpt6, Ubi-p5E, Ubi-p63E, per